A KEGG organism pathway
Organism: Olleya aquimaris (Prokaryotes > Bacteria > Bacteroidota > Olleya)
Genes are placed on KEGG's reference pathway by orthology. The organism may not use every step.

[Reaction sequence 1]
1) 5-Phospho-alpha-D-ribose 1-diphosphate <=> 1-(5-Phospho-D-ribosyl)-ATP. 1-(5-Phospho-D-ribosyl)-ATP + Diphosphate <=> ATP + 5-Phospho-alpha-D-ribose 1-diphosphate (R01071, EC 2.4.2.17). Catalysed by ATP phosphoribosyltransferase: DZC78_01810.
2) 1-(5-Phospho-D-ribosyl)-ATP => Phosphoribosyl-AMP. 1-(5-Phospho-D-ribosyl)-ATP + H2O <=> Phosphoribosyl-AMP + Diphosphate (R04035, EC 3.6.1.31). Catalysed by phosphoribosyl-AMP cyclohydrolase / phosphoribosyl-ATP pyrophosphohydrolase: DZC78_01845.
3) Phosphoribosyl-AMP => 5-(5-Phospho-D-ribosylaminoformimino)-1-(5-phosphoribosyl)-imidazole-4-carboxamide. Phosphoribosyl-AMP + H2O <=> 5-(5-Phospho-D-ribosylaminoformimino)-1-(5-phosphoribosyl)-imidazole-4-carboxamide (R04037, EC 3.5.4.19). Catalysed by phosphoribosyl-AMP cyclohydrolase / phosphoribosyl-ATP pyrophosphohydrolase: DZC78_01845.
4) 5-(5-Phospho-D-ribosylaminoformimino)-1-(5-phosphoribosyl)-imidazole-4-carboxamide <=> N-(5'-Phospho-D-1'-ribulosylformimino)-5-amino-1-(5''-phospho-D-ribosyl)-4-imidazolecarboxamide (R04640, EC 5.3.1.16). Catalysed by phosphoribosylformimino-5-aminoimidazole carboxamide ribotide isomerase: hisA (DZC78_01835).
5) N-(5'-Phospho-D-1'-ribulosylformimino)-5-amino-1-(5''-phospho-D-ribosyl)-4-imidazolecarboxamide => D-erythro-1-(Imidazol-4-yl)glycerol 3-phosphate. N-(5'-Phospho-D-1'-ribulosylformimino)-5-amino-1-(5''-phospho-D-ribosyl)-4-imidazolecarboxamide + L-Glutamine <=> D-erythro-1-(Imidazol-4-yl)glycerol 3-phosphate + 1-(5'-Phosphoribosyl)-5-amino-4-imidazolecarboxamide + L-Glutamate (R04558, EC 4.3.2.10). Catalysed by imidazole glycerol-phosphate synthase subunit HisF: hisF (DZC78_01840); imidazole glycerol-phosphate synthase subunit HisH: hisH (DZC78_01830).
6) D-erythro-1-(Imidazol-4-yl)glycerol 3-phosphate => 3-(Imidazol-4-yl)-2-oxopropyl phosphate. D-erythro-1-(Imidazol-4-yl)glycerol 3-phosphate <=> 3-(Imidazol-4-yl)-2-oxopropyl phosphate + H2O (R03457, EC 4.2.1.19). Catalysed by imidazoleglycerol-phosphate dehydratase / histidinol-phosphatase: hisB (DZC78_01825).
7) 3-(Imidazol-4-yl)-2-oxopropyl phosphate <=> L-Histidinol phosphate. L-Histidinol phosphate + 2-Oxoglutarate <=> 3-(Imidazol-4-yl)-2-oxopropyl phosphate + L-Glutamate (R03243, EC 2.6.1.9). Catalysed by histidinol-phosphate aminotransferase: hisC (DZC78_01820).
8) L-Histidinol phosphate => L-Histidinol. L-Histidinol phosphate + H2O <=> L-Histidinol + Orthophosphate (R03013, EC 3.1.3.15). Catalysed by imidazoleglycerol-phosphate dehydratase / histidinol-phosphatase: hisB.
9) L-Histidinol => L-Histidinal. L-Histidinol + NAD+ <=> L-Histidinal + NADH + H+ (R03012, EC 1.1.1.23). Catalysed by histidinol dehydrogenase: hisD (DZC78_01815).
10) L-Histidinal => L-Histidine. L-Histidinal + H2O + NAD+ <=> L-Histidine + NADH + H+ (R01163, EC 1.1.1.23). Catalysed by histidinol dehydrogenase: hisD.

[Reaction sequence 2 (genes listed for only part of it)]
1) L-Histidine => Urocanate. L-Histidine <=> Urocanate + Ammonia (R01168, EC 4.3.1.3). Catalysed by histidine ammonia-lyase: hutH (DZC78_00840).
2) Urocanate => 4-Imidazolone-5-propanoate. 4-Imidazolone-5-propanoate <=> Urocanate + H2O (R02914, EC 4.2.1.49). Catalysed by urocanate hydratase: DZC78_07555.
3) 4-Imidazolone-5-propanoate => N-Formimino-L-glutamate. 4-Imidazolone-5-propanoate + H2O <=> N-Formimino-L-glutamate (R02288, EC 3.5.2.7). Catalysed by imidazolonepropionase: DZC78_03030.
4) N-Formimino-L-glutamate => N-Formyl-L-glutamate. Reaction R02286. No gene is listed for this step.
5) N-Formyl-L-glutamate => L-Glutamate. Reaction R00525. No gene is listed for this step.
Alternative to steps 4-5: N-Formimino-L-glutamate => L-Glutamate. N-Formimino-L-glutamate + H2O <=> L-Glutamate + Formamide (R02285, EC 3.5.3.8). Catalysed by formiminoglutamase: DZC78_03040, DZC78_13170.

[Further reactions]
L-Histidine => Hercynine. L-Histidine + 3 S-Adenosyl-L-methionine + H+ <=> Hercynine + 3 S-Adenosyl-L-homocysteine (R01169, EC 2.1.1.44). Catalysed by L-histidine Nalpha-methyltransferase: DZC78_03490.
Imidazole-4-acetaldehyde => Imidazole-4-acetate. Imidazole-4-acetaldehyde + NAD+ + H2O <=> Imidazole-4-acetate + NADH + H+ (R04065, EC 1.2.1.3). Catalysed by aldehyde dehydrogenase (NAD+): DZC78_01300.

This pathway is Histidine metabolism - Olleya aquimaris.
KEGG pathway oaq00340
Class: Metabolism > Amino acid metabolism

[Modules complete in this genome]
Histidine biosynthesis, PRPP => histidine (M00026)
Histidine degradation, histidine => N-formiminoglutamate => glutamate (M00045)
